A KEGG organism pathway
Organism: Mus musculus (house mouse) (Eukaryotes > Animals > Mammals > Rodents)

Reaction sequence 1
Step 1: Uracil <=> 5,6-Dihydrouracil. 5,6-Dihydrouracil + NADP+ <=> Uracil + NADPH + H+ (R00978, EC 1.3.1.2). Catalysed by dihydropyrimidine dehydrogenase (NADP+): Dpyd (99586).
Step 2: 5,6-Dihydrouracil <=> 3-Ureidopropionate. 5,6-Dihydrouracil + H2O <=> 3-Ureidopropionate (R02269, EC 3.5.2.2). Catalysed by dihydropyrimidinase: Dpys (64705).
Step 3: 3-Ureidopropionate <=> beta-Alanine. 3-Ureidopropionate + H2O <=> beta-Alanine + CO2 + Ammonia (R00905, EC 3.5.1.6). Catalysed by beta-ureidopropionase: Upb1 (103149).
Step 4: New starting compound: Thymine => (R)-5,6-Dihydrothymine. (R)-5,6-Dihydrothymine + NADP+ <=> Thymine + NADPH + H+ (R01415, EC 1.3.1.2). Catalysed by dihydropyrimidine dehydrogenase (NADP+): Dpyd.
Step 5: (R)-5,6-Dihydrothymine => (R)-3-Ureidoisobutyrate. (R)-5,6-Dihydrothymine + H2O <=> (R)-3-Ureidoisobutyrate (R03055, EC 3.5.2.2). Catalysed by dihydropyrimidinase: Dpys.
Step 6: (R)-3-Ureidoisobutyrate => (R)-3-Amino-2-methylpropanoate. (R)-3-Ureidoisobutyrate + H2O <=> (R)-3-Amino-2-methylpropanoate + CO2 + Ammonia (R04666, EC 3.5.1.6). Catalysed by beta-ureidopropionase: Upb1.

Reaction sequence 2 (genes listed for only part of it)
Step 1: Propanoyl-CoA <=> Propenoyl-CoA. Electron-transferring flavoprotein + Propanoyl-CoA <=> Reduced electron-transferring flavoprotein + Propenoyl-CoA (R04432, EC 1.3.8.1). Catalysed by butyryl-CoA dehydrogenase: Acads (11409). Alternatively: Propanoyl-CoA + Oxygen <=> Propenoyl-CoA + Hydrogen peroxide (R12356, EC 1.3.3.6). Catalysed by acyl-CoA oxidase: Acox1 (11430), Acox3 (80911).
Step 2: Propenoyl-CoA <=> 3-Hydroxypropionyl-CoA. 3-Hydroxypropionyl-CoA <=> Propenoyl-CoA + H2O (R03045, EC 4.2.1.17). Catalysed by enoyl-CoA hydratase: Echs1 (93747); enoyl-CoA hydratase / 3-hydroxyacyl-CoA dehydrogenase / 3,2-trans-enoyl-CoA isomerase: Ehhadh (74147); enoyl-CoA hydratase / long-chain 3-hydroxyacyl-CoA dehydrogenase: Hadha (97212).
Step 3: 3-Hydroxypropionyl-CoA <=> 3-Hydroxypropanoate. 3-Hydroxypropanoate + CoA <=> 3-Hydroxypropionyl-CoA + H2O (R03158, EC 3.1.2.4). Catalysed by 3-hydroxyisobutyryl-CoA hydrolase: Hibch (227095).
Step 4: 3-Hydroxypropanoate <=> 3-Oxopropanoate. Reaction R01608. No gene is listed for this step.
Step 5: 3-Oxopropanoate => Acetyl-CoA. 3-Oxopropanoate + CoA + NAD+ <=> Acetyl-CoA + CO2 + NADH + H+ (R00705, EC 1.2.1.18, 1.2.1.27). Catalysed by malonate-semialdehyde dehydrogenase (acetylating) / methylmalonate-semialdehyde dehydrogenase: Aldh6a1 (104776). Alternatively: 3-Oxopropanoate + CoA + NADP+ <=> Acetyl-CoA + CO2 + NADPH + H+ (R00706, EC 1.2.1.18). Catalysed by malonate-semialdehyde dehydrogenase (acetylating) / methylmalonate-semialdehyde dehydrogenase: Aldh6a1.

Further reactions
beta-Alanine <=> 3-Oxopropanoate. beta-Alanine + 2-Oxoglutarate <=> 3-Oxopropanoate + L-Glutamate (R00908, EC 2.6.1.19). Catalysed by 4-aminobutyrate aminotransferase / (S)-3-amino-2-methylpropionate transaminase: Abat (268860).
beta-Alanine <=> beta-Alanyl-L-lysine. ATP + L-Lysine + beta-Alanine <=> ADP + Orthophosphate + beta-Alanyl-L-lysine (R00910, EC 6.3.2.11). Catalysed by carnosine synthase: Carns1 (107239).
beta-Alanine => beta-Alanyl-L-arginine. ATP + L-Arginine + beta-Alanine <=> ADP + Orthophosphate + beta-Alanyl-L-arginine (R00912, EC 6.3.2.11). Catalysed by carnosine synthase: Carns1.
beta-Alanine => Carnosine. ATP + L-Histidine + beta-Alanine <=> ADP + Orthophosphate + Carnosine (R01164, EC 6.3.2.11). Catalysed by carnosine synthase: Carns1.
Carnosine => beta-Alanine + L-Histidine. Carnosine + H2O <=> beta-Alanine + L-Histidine (R01166, EC 3.4.13.18, 3.4.13.20). Catalysed by beta-Ala-His dipeptidase: Cndp1 (338403); cytosolic nonspecific dipeptidase: Cndp2 (66054).
beta-Alanine => beta-Alanyl-N(pi)-methyl-L-histidine. ATP + N(pi)-Methyl-L-histidine + beta-Alanine <=> ADP + Orthophosphate + beta-Alanyl-N(pi)-methyl-L-histidine (R03286, EC 6.3.2.11). Catalysed by carnosine synthase: Carns1.
beta-Alanyl-N(pi)-methyl-L-histidine => beta-Alanine. beta-Alanyl-N(pi)-methyl-L-histidine + H2O <=> beta-Alanine + N(pi)-Methyl-L-histidine (R03288, EC 3.4.13.20). Catalysed by beta-Ala-His dipeptidase: Cndp1.
L-Aspartate => beta-Alanine. L-Aspartate <=> beta-Alanine + CO2 (R00489, EC 4.1.1.11, 4.1.1.15). Catalysed by glutamate decarboxylase: Gad1 (14415), Gad2 (14417); sulfinoalanine decarboxylase / aspartate 1-decarboxylase: Csad (246277), Gadl1 (73748).
Malonyl-CoA => Acetyl-CoA. Malonyl-CoA <=> Acetyl-CoA + CO2 (R00233, EC 4.1.1.9). Catalysed by malonyl-CoA decarboxylase: Mlycd (56690).
Spermine => Spermidine + 3-Aminopropanal. Spermine + Oxygen + H2O <=> Spermidine + 3-Aminopropanal + Hydrogen peroxide (R09076, EC 1.5.3.16). Catalysed by spermine oxidase: Smox (228608).
3-Aminopropanal => beta-Alanine. 3-Aminopropanal + NAD+ + H2O <=> beta-Alanine + NADH + H+ (R00904, EC 1.2.1.3, 1.2.1.5). Catalysed by aldehyde dehydrogenase (NAD+): Aldh2 (11669), Aldh3a2 (11671), Aldh1b1 (72535); aldehyde dehydrogenase (NAD(P)+): Aldh3a1 (11670), Aldh3b2 (621603), Aldh3b1 (67689), Aldh3b3 (73458); aldehyde dehydrogenase family 9 member A1: Aldh9a1 (56752); aldehyde dehydrogenase family 7 member A1: Aldh7a1 (110695).
4-Aminobutyraldehyde => 4-Aminobutanoate. 4-Aminobutyraldehyde + NAD+ + H2O <=> 4-Aminobutanoate + NADH + H+ (R02549, EC 1.2.1.3). Catalysed by aldehyde dehydrogenase (NAD+): Aldh2, Aldh3a2, Aldh1b1; aldehyde dehydrogenase family 9 member A1: Aldh9a1; aldehyde dehydrogenase family 7 member A1: Aldh7a1.
1,3-Diaminopropane => 3-Aminopropanal. 1,3-Diaminopropane + Oxygen + H2O <=> 3-Aminopropanal + Ammonia + Hydrogen peroxide (R03139, EC 1.4.3.21). Catalysed by primary-amine oxidase: Aoc3 (11754), Aoc2 (237940).

Compounds on the reference map, across all species
Acetyl-CoA; L-Aspartate; Malonyl-CoA; beta-Alanine; Propanoyl-CoA; Uracil; L-Histidine; 3-Oxopropanoate; Spermidine; 4-Aminobutanoate; Malonate; Carnosine; 5,6-Dihydrouracil; 4-Aminobutyraldehyde; Spermine; Propynoate; Pantothenate; Propenoyl-CoA; 1,3-Diaminopropane; 3-Hydroxypropanoate; N-Acetyl-beta-alanine; beta-Alanyl-N(pi)-methyl-L-histidine; beta-Alanyl-CoA; 3-Ureidopropionate; D-4'-Phosphopantothenate; Quinolinate; beta-Alanyl-L-arginine; beta-Alanyl-L-lysine; 3-Aminopropanal; 3-Hydroxypropionyl-CoA; beta-Nitropropanoate; 3-Aminopropiononitrile

This pathway is beta-Alanine metabolism - Mus musculus (house mouse).
KEGG pathway mmu00410
Class: Metabolism > Metabolism of other amino acids

Modules complete in this genome
Pyrimidine degradation, uracil => beta-alanine, thymine => 3-aminoisobutanoate (M00046)

Related pathways
Fatty acid biosynthesis; Pyrimidine metabolism; Alanine, aspartate and glutamate metabolism; Arginine and proline metabolism; Propanoate metabolism; Pantothenate and CoA biosynthesis
